Organism: Allium sativum
Source: MapMan bin assignment (PLAZA 5.0)

Genes assigned to this bin (4):
Asa2G02357, Asa3G02822, Asa5G00434, Asa6G03066

MapMan bin: Lipid metabolism > sphingolipid biosynthesis > sphingoid long-chain base kinase
Identifier: 5.4.8
Parent bin: Lipid metabolism > sphingolipid biosynthesis
